Oxidative phosphorylation in Monilinia vaccinii-corymbosi

Class: Energy metabolism. Proteins placed by automatic annotation (unreviewed entries).

Other members. Genes: DSL72_001169 (A0A8A3P3B5), DSL72_000660 (A0A8A3P9P4), DSL72_002925 (A0A8A3PDR9), DSL72_005384 (A0A8A3PF09)
